# alpha-Linolenic acid metabolism - Rhodococcus pyridinivorans SB3094
KEGG pathway rpy00592
Organism: Rhodococcus pyridinivorans SB3094 (Prokaryotes > Bacteria > Actinomycetota > Rhodococcus)
The steps and any description are KEGG's general ones. This genome's genes are matched to them by orthology.
Class: Metabolism > Lipid metabolism

[Reactions]
  OPC8-CoA => trans-2-Enoyl-OPC8-CoA. OPC8-CoA + FAD <=> trans-2-Enoyl-OPC8-CoA + FADH2 (R07888, EC 1.3.3.6). Catalysed by acyl-CoA oxidase: Y013_09325.
  3-Oxo-OPC8-CoA => OPC6-CoA. OPC6-CoA + Acetyl-CoA <=> CoA + 3-Oxo-OPC8-CoA (R07891, EC 2.3.1.16). Catalysed by acetyl-CoA acyltransferase: Y013_00620, Y013_15550, Y013_17300, Y013_19150, Y013_19375.
  OPC6-CoA => trans-2-Enoyl-OPC6-CoA. OPC6-CoA + FAD <=> trans-2-Enoyl-OPC6-CoA + FADH2 (R07892, EC 1.3.3.6). Catalysed by acyl-CoA oxidase: Y013_09325.
  3-Oxo-OPC6-CoA => OPC4-CoA. OPC4-CoA + Acetyl-CoA <=> CoA + 3-Oxo-OPC6-CoA (R07895, EC 2.3.1.16). Catalysed by acetyl-CoA acyltransferase: Y013_00620, Y013_15550, Y013_17300, Y013_19150, Y013_19375.
  OPC4-CoA => trans-2-Enoyl-OPC4-CoA. OPC4-CoA + FAD <=> trans-2-Enoyl-OPC4-CoA + FADH2 (R07896, EC 1.3.3.6). Catalysed by acyl-CoA oxidase: Y013_09325.
  3-Oxo-OPC4-CoA => (+)-7-Isojasmonic acid CoA. (+)-7-Isojasmonic acid CoA + Acetyl-CoA <=> CoA + 3-Oxo-OPC4-CoA (R07899, EC 2.3.1.16). Catalysed by acetyl-CoA acyltransferase: Y013_00620, Y013_15550, Y013_17300, Y013_19150, Y013_19375.
